# Coenzyme metabolism > NAD/NADP biosynthesis > NAD homeostasis > NADH pyrophosphohydrolase *(NUDX2/6/7)

Organism: Solanum tuberosum
Source: MapMan bin assignment (Mercator4 v7, UniTato)

Genes assigned to this bin (12):
- Soltu.DM.05G017370
- Soltu.DM.05G019510
- Soltu.DM.05G024620
- Soltu.DM.07G015210
- Soltu.DM.07G015220
- Soltu.DM.08G000850
- Soltu.DM.08G000860
- Soltu.DM.08G000920
- Soltu.DM.08G000940
- Soltu.DM.08G024190
- Soltu.DM.10G001090
- Soltu.DM.12G021170

Identifier: 7.9.6.2
Parent bin: Coenzyme metabolism > NAD/NADP biosynthesis > NAD homeostasis
